Iron-sulfur cluster biosynthesis in Pseudomonas thivervalensis

Class: Cofactor biosynthesis. Proteins placed by automatic annotation (unreviewed entries).

Member: cysteine desulfurase (EC 2.8.1.7). Genes: iscS (CEQ51_15315, A0A176NJN3)
  (sulfur carrier)-H + L-cysteine = (sulfur carrier)-SH + L-alanine [RHEA:43892]
